Pathway: Tryptophan metabolism - Runella sp. SP2
KEGG pathway rup00380
Organism: Runella sp. SP2 (Prokaryotes > Bacteria > Bacteroidota > Runella)
The steps and any description are KEGG's general ones. This genome's genes are matched to them by orthology.
Class: Metabolism > Amino acid metabolism

Reactions:
- 3-Hydroxy-L-kynurenine => 3-Hydroxyanthranilate. 3-Hydroxy-L-kynurenine + H2O <=> 3-Hydroxyanthranilate + L-Alanine (R02668, EC 3.7.1.3). Catalysed by kynureninase: kynU (DTQ70_22635).
- 3-Hydroxyanthranilate => Cinnavalininate. 2 3-Hydroxyanthranilate + 4 Oxygen <=> Cinnavalininate + 2 Superoxide + 2 Hydrogen peroxide + 2 H+ (R02670, EC 1.11.1.21). Catalysed by catalase-peroxidase: katG (DTQ70_14405).
- Indole-3-acetaldehyde => Indole-3-acetate. Indole-3-acetaldehyde + NAD+ + H2O <=> Indole-3-acetate + NADH + H+ (R02678, EC 1.2.1.3). Catalysed by aldehyde dehydrogenase (NAD+): DTQ70_01400.
- 3-Indoleacetonitrile => Indole-3-acetate. 3-Indoleacetonitrile + 2 H2O <=> Indole-3-acetate + Ammonia (R03093, EC 3.5.5.1). Catalysed by nitrilase: DTQ70_06570.
- L-Formylkynurenine => Formylanthranilate. L-Formylkynurenine + H2O <=> Formylanthranilate + L-Alanine (R03936, EC 3.7.1.3). Catalysed by kynureninase: kynU.
- L-Kynurenine => Anthranilate. L-Kynurenine + H2O <=> Anthranilate + L-Alanine (R00987, EC 3.7.1.3). Catalysed by kynureninase: kynU.
- 2-Oxoadipate => Glutaryl-CoA. 2-Oxoadipate + CoA + NAD+ <=> Glutaryl-CoA + CO2 + NADH + H+ (R01933, EC 1.2.1.-). Catalysed by dihydrolipoyl dehydrogenase: lpdA (DTQ70_18795), lpdA (DTQ70_26070); 2-oxoglutarate dehydrogenase E2 component (dihydrolipoamide succinyltransferase): DTQ70_18800, DTQ70_07530.
- Glutaryl-CoA => Crotonoyl-CoA. Glutaryl-CoA + Electron-transferring flavoprotein <=> Crotonoyl-CoA + Reduced electron-transferring flavoprotein + CO2 (R02488, EC 1.3.8.6). Catalysed by glutaryl-CoA dehydrogenase: DTQ70_09340.
- Crotonoyl-CoA => (S)-3-Hydroxybutanoyl-CoA. (S)-3-Hydroxybutanoyl-CoA <=> Crotonoyl-CoA + H2O (R03026, EC 4.2.1.17). Catalysed by 3-hydroxyacyl-CoA dehydrogenase / enoyl-CoA hydratase / 3-hydroxybutyryl-CoA epimerase: DTQ70_11570.
- (S)-3-Hydroxybutanoyl-CoA => Acetoacetyl-CoA. (S)-3-Hydroxybutanoyl-CoA + NAD+ <=> Acetoacetyl-CoA + NADH + H+ (R01975, EC 1.1.1.35). Catalysed by 3-hydroxyacyl-CoA dehydrogenase / enoyl-CoA hydratase / 3-hydroxybutyryl-CoA epimerase: DTQ70_11570.
- Acetoacetyl-CoA => Acetyl-CoA. 2 Acetyl-CoA <=> CoA + Acetoacetyl-CoA (R00238, EC 2.3.1.9). Catalysed by acetyl-CoA C-acetyltransferase: DTQ70_24520, DTQ70_11205.
- 5-Hydroxyindoleacetaldehyde => 5-Hydroxyindoleacetate. 5-Hydroxyindoleacetaldehyde + NAD+ + H2O <=> 5-Hydroxyindoleacetate + H+ + NADH (R04903, EC 1.2.1.3). Catalysed by aldehyde dehydrogenase (NAD+): DTQ70_01400.
